Dhrs7
Organism: Rattus norvegicus (translated from human by orthology)
Identifier: D4A0T8

Regulation collected from pathway and interaction resources:
- Foxp3 regulates transcription of Dhrs7 [HTRIdb; PMID 20554955]